EMBL GEMs Geodermatophilus taihuensis DSM 45962: Glycine and Serine Metabolism
Organism: Geodermatophilus taihuensis DSM 45962
9 reactions and 11 genes.
The model file names no subsystems; reactions are grouped by the subsystem or pathway that their identifiers have in BiGG, VMH, KEGG or MetaCyc, so a group may be only a fragment of its pathway.

- Nicotinamide adenine dinucleotide phosphate + D-Serine <-> 2-Aminomalonate semialdehyde + H+ + Nicotinamide adenine dinucleotide phosphate - reduced in the cytosol. D-serine dehydrogenase, encoded by WP_091555105.1.
- Nicotinamide adenine dinucleotide phosphate + L-Serine <-> 2-Aminomalonate semialdehyde + H+ + Nicotinamide adenine dinucleotide phosphate - reduced in the cytosol. L-serine dehydrogenase (EC 1.1.1.276), encoded by WP_091555105.1.
- ATP + (R)-Glycerate -> D-Glycerate 2-phosphate + ADP + H+ in the cytosol. Glycerate kinase (EC 2.7.1.31), encoded by WP_091563244.1.
- 3-Phospho-D-glycerate + Nicotinamide adenine dinucleotide -> 3-Phosphohydroxypyruvate + H+ + Nicotinamide adenine dinucleotide - reduced in the cytosol. Phosphoglycerate dehydrogenase (EC 1.1.1.95), encoded by WP_091555834.1 or WP_091555846.1 or WP_091559094.1.
- 3-Phosphohydroxypyruvate + L-Glutamate -> 2-Oxoglutarate + O-Phospho-L-serine in the cytosol. Phosphoserine transaminase (EC 2.6.1.52), encoded by WP_091557003.1.
- H2O + O-Phospho-L-serine -> Phosphate + L-Serine in the cytosol. Phosphoserine phosphatase (L-serine) (EC 3.1.3.3), encoded by WP_091555136.1 or WP_091563173.1.
- L-Serine + 5,6,7,8-Tetrahydrofolate <-> Glycine + H2O + 5,10-Methylenetetrahydrofolate in the cytosol. Glycine hydroxymethyltransferase, reversible (EC 2.1.2.1), encoded by WP_091554298.1.
- L-Serine -> Ammonium + Pyruvate in the cytosol. L-serine deaminase (EC 4.3.1.19), encoded by WP_091556784.1.
- Nicotinamide adenine dinucleotide + L-Threonine -> L-2-Amino-3-oxobutanoate + H+ + Nicotinamide adenine dinucleotide - reduced in the cytosol. L-threonine dehydrogenase (EC 1.1.1.103), encoded by WP_091554474.1.